Organism: Rattus norvegicus (translated from human by orthology)

Regulation collected from pathway and interaction resources:
Transcription factors without a cited paper, each represses transcription of [this gene product]: Yy1 [HOCOMOCO, ORegAnno, DoRothEA confidence A]
Binding partners, no direction known: A0A8I6A7K0 [BioGRID, HINT, IntAct; PMID 30638448, 26387864, 32148862, 32494073, 32667285, 32762847, 32790952, 32862359, 33961781]

Target: Micu2
Identifier: F1LMJ8